One subsystem of Lelliottia_amnigena_S30_bc30_testmultiplegenomes (TheMEMOLab/SalmonMicrobialGenomeAtlas_SMGA), a genome-scale metabolic model of Lelliottia amnigena: 13 reactions and 16 genes.

reaction | equation | compartment | EC | gene rule | PMID
D-Fructose 1-Phosphate D-Glyceraldehyde-3-Phosphate-Lyase | D-Fructose 1-phosphate <-> Dihydroxyacetone phosphate + D-Glyceraldehyde | cytosol | 4.1.2.13 | Lelliottia_amnigena_S30_bc30__testmultiplegenomes.RAST.CDS.3031 | -
Rhamnulose-1-phosphate aldolase | L-Rhamnulose 1-phosphate <-> Dihydroxyacetone phosphate + (S)-lactaldehyde | cytosol | 4.1.2.19 | Lelliottia_amnigena_S30_bc30__testmultiplegenomes.RAST.CDS.2230 | -
mannitol-1-phosphate 5-dehydrogenase | D-Mannitol 1-phosphate + Nicotinamide adenine dinucleotide <-> D-Fructose 6-phosphate + proton + Nicotinamide adenine dinucleotide - reduced | cytosol | 1.1.1.17 | Lelliottia_amnigena_S30_bc30__testmultiplegenomes.RAST.CDS.1974 | -
Mannose-6-Phosphate Isomerase | D-Mannose 6-phosphate <-> D-Fructose 6-phosphate | cytosol | 5.3.1.8 | Lelliottia_amnigena_S30_bc30__testmultiplegenomes.RAST.CDS.210 or Lelliottia_amnigena_S30_bc30__testmultiplegenomes.RAST.CDS.209 | -
Mannose-1-Phosphate Guanylyltransferase (GDP) | GDP + proton + D-Mannose 1-phosphate -> GDP-alpha-D-mannose(2-) + hydrogenphosphate | cytosol | 2.7.7.22 | Lelliottia_amnigena_S30_bc30__testmultiplegenomes.RAST.CDS.3814 | -
GDP-D-Mannose Dehydratase | GDP-alpha-D-mannose(2-) -> GDP-4-dehydro-6-deoxy-alpha-D-mannose(2-) + Water | cytosol | 4.2.1.47 | Lelliottia_amnigena_S30_bc30__testmultiplegenomes.RAST.CDS.3809 | -
GDP-L-Fucose Synthase | GDP-4-dehydro-6-deoxy-alpha-D-mannose(2-) + proton + Nicotinamide adenine dinucleotide phosphate - reduced -> GDP-L-fucose(2-) + Nicotinamide adenine dinucleotide phosphate | cytosol | 1.1.1.271 | Lelliottia_amnigena_S30_bc30__testmultiplegenomes.RAST.CDS.3810 or Lelliottia_amnigena_S30_bc30__testmultiplegenomes.RAST.CDS.3811 | -
Alpha-galactosidase (EC 3.2.1.22) | Water + mannotriose (beta-1,4) <-> D-Galactose + Melibiose | cytosol | - | Lelliottia_amnigena_S30_bc30__testmultiplegenomes.RAST.CDS.2221 | -
Phosphomannomutase | D-Mannose 1-phosphate <-> D-Mannose 6-phosphate | cytosol | 5.4.2.8 | Lelliottia_amnigena_S30_bc30__testmultiplegenomes.RAST.CDS.3815 | -
L-rhamnose isomerase | L-Rhamnose <-> L-Rhamnulose | cytosol | 5.3.1.14 | Lelliottia_amnigena_S30_bc30__testmultiplegenomes.RAST.CDS.2231 | -
rhamnulokinase | ATP + L-Rhamnulose -> ADP + proton + L-Rhamnulose 1-phosphate | cytosol | 2.7.1.5 | Lelliottia_amnigena_S30_bc30__testmultiplegenomes.RAST.CDS.2232 | -
xylose isomerase | D-glucose <-> D-Fructose | cytosol | 5.3.1.5 | Lelliottia_amnigena_S30_bc30__testmultiplegenomes.RAST.CDS.1953 | -
Hexokinase (D-Fructose:ATP) | ATP + D-Fructose -> ADP + D-Fructose 6-phosphate + proton | cytosol | 2.7.1.1, 2.7.1.4 | Lelliottia_amnigena_S30_bc30__testmultiplegenomes.RAST.CDS.4551 or Lelliottia_amnigena_S30_bc30__testmultiplegenomes.RAST.CDS.4637 | -

Subsystem: Fructose and mannose metabolism